AGORA2 Capnocytophaga granulosa ATCC 51502: CoA synthesis
Organism: Capnocytophaga granulosa ATCC 51502
12 reactions and 9 genes.

reaction | equation | compartment | EC | gene rule | PMID
PANTS: pantothenate synthase | beta-alanine + ATP + (R)-Pantoate -> AMP + H+ + (R)-Pantothenate + Diphosphate | cytosol | 6.3.2.1 | 641143.3.2125.peg | -
PNTK: Pantothenate Kinase | ATP + (R)-Pantothenate -> D-4-Phosphopantothenate + ADP + H+ | cytosol | 2.7.1.33 | 641143.3.522_9.peg | -
PPNCL3: Phosphopantothenate-Cysteine Ligase | D-4-Phosphopantothenate + ATP + L-cysteine -> N-((R)-4-Phosphopantothenoyl)-L-cysteine + AMP + H+ + Diphosphate | cytosol | 6.3.2.-, 6.3.2.5 | 641143.3.peg.1540 | -
PPCDC: Phosphopantothenoylcysteine Decarboxylase | N-((R)-4-Phosphopantothenoyl)-L-cysteine + H+ -> CO2 + Pantetheine 4-phosphate | cytosol | 4.1.1.36 | 641143.3.1540.peg | -
PTPAT: Phosphopantetheine Adenylyltransferase (Ec 2.7.7.3) | ATP + H+ + Pantetheine 4-phosphate -> Dephospho-CoA + Diphosphate | cytosol | - | 641143.3.1937_15.peg | -
DPCOAK: Dephospho Coenzyme A Kinase | ATP + Dephospho-CoA -> ADP + CoA + H+ | cytosol | 2.7.1.24 | 641143.3.617_12.peg | -
r0578: ATP:Pantothenate 4-Phosphotransferase | ATP + pantetheine <-> ADP + H+ + Pantetheine 4-phosphate | cytosol | 2.7.1.33 | 641143.3.522_9.peg | -
r0671: (R)-4-Phosphopantothenate:L-Cysteine Ligase Ec:6.3.2.5 | D-4-Phosphopantothenate + CTP + L-cysteine -> N-((R)-4-Phosphopantothenoyl)-L-cysteine + CMP + H+ + Diphosphate | cytosol | 6.3.2.5 | 641143.3.1540.peg | -
2DHPL: 2 dehydropantoate formaldehyde lyase 3 methyl 2 oxobutanoate forming | 2-Dehydropantoate <-> 3-methyl-2-oxobutanoate + formaldehyde | cytosol | - | g.32240.CDS.733 | -
MOHMT: 3-methyl-2-oxobutanoate hydroxymethyltransferase | 3-methyl-2-oxobutanoate + H2O + 5,10-Methylenetetrahydrofolate -> 2-Dehydropantoate + 5,6,7,8-Tetrahydrofolate | cytosol | 2.1.2.11 | 641143.3.459.peg | -
ACPS1: acyl-carrier protein synthase | apoprotein + CoA -> acyl carrier protein + H+ + adenosine 3,5-bismonophosphate(4-) | cytosol | 2.7.8.7 | - | -
ACPpds: [acyl-carrier-protein] phosphodiesterase | acyl carrier protein + H2O -> apoprotein + H+ + Pantetheine 4-phosphate | cytosol | 3.1.4.14 | g.32240.CDS.1178 | -